EMBL GEMs Asticcacaulis taihuensis CGMCC 1 3431: Oxidative Phosphorylation
Organism: Asticcacaulis taihuensis CGMCC 1 3431
26 reactions and 31 genes.
The model file names no subsystems; reactions are grouped by the subsystem or pathway that their identifiers have in BiGG, VMH, KEGG or MetaCyc, so a group may be only a fragment of its pathway.

- ATP [cytosol] + H2O [cytosol] + Calcium [extracellular space] -> ADP [cytosol] + Calcium [cytosol] + H+ [cytosol] + Phosphate [cytosol]. Calcium transport via ABC system (EC 3.6.3.8), encoded by WP_090649976.1.
- 2 H+ [cytosol] + 0.5 O2 [cytosol] + Ubiquinol-8 [cytosol] -> H2O [cytosol] + Ubiquinone-8 [cytosol] + 2 H+ [extracellular space]. Cytochrome oxidase bd (ubiquinol-8: 2 protons), encoded by WP_090644990.1 and WP_090644992.1.
- 2 H+ [cytosol] + 0.5 O2 [cytosol] + Ubiquinol-8 [cytosol] -> H2O [cytosol] + Ubiquinone-8 [cytosol] + 2 H+ [periplasm]. Cytochrome oxidase bd (ubiquinol-8: 2 protons) (periplasm), encoded by WP_090644990.1 and WP_090644992.1.
- 2.5 H+ [cytosol] + 0.5 O2 [cytosol] + Ubiquinol-8 [cytosol] -> H2O [cytosol] + Ubiquinone-8 [cytosol] + 2.5 H+ [extracellular space]. Cytochrome oxidase bo3 (ubiquinol-8: 2.5 protons), encoded by WP_090643900.1 and WP_090643903.1 and WP_090646023.1 and WP_090646027.1.
- 4 H+ [cytosol] + 0.5 O2 [cytosol] + Ubiquinol-8 [cytosol] -> H2O [cytosol] + Ubiquinone-8 [cytosol] + 4 H+ [periplasm]. Cytochrome oxidase bo3 (ubiquinol-8: 4 protons) (periplasm), encoded by WP_090643900.1 and WP_090643903.1 and WP_090646023.1 and WP_090646027.1.
- Ubiquinone-8 [cytosol] + D-Glucose [extracellular space] + H2O [extracellular space] -> Ubiquinol-8 [cytosol] + D-Gluconate [extracellular space] + H+ [extracellular space]. Glucose dehydrogenase (ubiquinone-8 as acceptor), encoded by WP_090648996.1.
- Ubiquinone-8 [cytosol] + D-Glucose [periplasm] + H2O [periplasm] -> Ubiquinol-8 [cytosol] + D-Gluconate [periplasm] + H+ [periplasm]. Glucose dehydrogenase (ubiquinone-8 as acceptor) (periplasm), encoded by WP_090648996.1.
- L-Lactate + Ubiquinone-8 -> Pyruvate + Ubiquinol-8 in the cytosol. L-Lactate dehydrogenase (ubiquinone) (EC 1.1.2.3), encoded by WP_090647850.1.
- H+ + Nicotinamide adenine dinucleotide - reduced + Ubiquinone-8 -> Nicotinamide adenine dinucleotide + Ubiquinol-8 in the cytosol. NADH dehydrogenase (ubiquinone-8 ), encoded by WP_090643057.1.
- Nicotinamide adenine dinucleotide + Nicotinamide adenine dinucleotide phosphate - reduced -> Nicotinamide adenine dinucleotide - reduced + Nicotinamide adenine dinucleotide phosphate in the cytosol. NAD transhydrogenase (EC 1.6.1.3), encoded by WP_090644100.1 and WP_090644107.1.
- 2 H+ [cytosol] + Nitrate [cytosol] + Ubiquinol-8 [cytosol] -> H2O [cytosol] + Nitrite [cytosol] + Ubiquinone-8 [cytosol] + 2 H+ [extracellular space]. Nitrate reductase (Ubiquinol-8), encoded by WP_090648876.1 and WP_090648879.1 and WP_090648881.1 and WP_090648884.1.
- 5 H+ + 3 Nicotinamide adenine dinucleotide - reduced + Nitrite -> 2 H2O + 3 Nicotinamide adenine dinucleotide + Ammonium in the cytosol. Nitrite Reductase (NADH) (EC 1.7.1.4), encoded by WP_090647724.1 and WP_090647726.1.
- 2 H+ [cytosol] + Nitrate [cytosol] + Ubiquinol-8 [cytosol] -> H2O [cytosol] + Nitrite [cytosol] + Ubiquinone-8 [cytosol] + 2 H+ [periplasm]. Nitrate reductase (Ubiquinol-8) (periplasm), encoded by WP_090648876.1 and WP_090648879.1 and WP_090648881.1 and WP_090648884.1.
- H+ + Nicotinamide adenine dinucleotide phosphate - reduced + Ubiquinone -> Nicotinamide adenine dinucleotide phosphate + Ubiquinol in the cytosol. QRr, encoded by WP_090645179.1.
- 2-Demethylmenaquinol 8 [cytosol] + Tetrathionate [periplasm] -> 2-Demethylmenaquinone 8 [cytosol] + 2 H+ [periplasm] + 2 Thiosulfate [periplasm]. Tetrathionate Dehydrogenase Demethylmenaquinol 8 periplasm, no gene assigned.
- Nicotinamide adenine dinucleotide - reduced [cytosol] + Nicotinamide adenine dinucleotide phosphate [cytosol] + 2 H+ [extracellular space] -> 2 H+ [cytosol] + Nicotinamide adenine dinucleotide [cytosol] + Nicotinamide adenine dinucleotide phosphate - reduced [cytosol]. NAD(P) transhydrogenase (EC 1.6.1.1), encoded by WP_090644100.1 and WP_090644107.1.
- Nicotinamide adenine dinucleotide - reduced [cytosol] + Nicotinamide adenine dinucleotide phosphate [cytosol] + 2 H+ [periplasm] -> 2 H+ [cytosol] + Nicotinamide adenine dinucleotide [cytosol] + Nicotinamide adenine dinucleotide phosphate - reduced [cytosol]. NAD(P) transhydrogenase (periplasm) (EC 1.6.1.1), encoded by WP_090644100.1 and WP_090644107.1.
- H+ + Nicotinamide adenine dinucleotide phosphate - reduced + Oxidized thioredoxin -> Nicotinamide adenine dinucleotide phosphate + Reduced thioredoxin in the cytosol. Thioredoxin reductase (NADPH) (EC 1.8.1.9), encoded by WP_090647792.1 or WP_090649917.1 or WP_090650031.1 or WP_090650047.1 or WP_090650055.1 or WP_090650337.1 or (WP_090646889.1 and WP_090650337.1) or (WP_090650047.1 and WP_090650337.1).
- 2 H+ [cytosol] + 2 Ferricytochrome c [cytosol] + Ubiquinol [cytosol] -> 2 H+ [extracellular space] + 2 Ferrocytochrome c C42H53FeN8O6S2 [cytosol] + Ubiquinone [cytosol]. CYO1a, no gene assigned.
- 0.5 O2 + 2 Ferrocytochrome c C42H53FeN8O6S2 -> H2O + 2 Ferricytochrome c in the cytosol. CYO1b, encoded by WP_090643850.1 and WP_090643853.1 and WP_090643858.1 and WP_090646018.1.
- 2 H+ [cytosol] + Menaquinol 8 [cytosol] + 0.5 O2 [cytosol] -> H2O [cytosol] + Menaquinone 8 [cytosol] + 2 H+ [periplasm]. Cytochrome oxidase bd (menaquinol-8: 2 protons) (periplasm), encoded by WP_090644990.1 and WP_090644992.1.
- L-Lactate + Menaquinone 8 -> Menaquinol 8 + Pyruvate in the cytosol. L-Lactate dehydrogenase (menaquinone) (EC 1.1.2.3), encoded by WP_090647850.1.
- 2 H+ [cytosol] + Menaquinol 8 [cytosol] + Nitrate [cytosol] -> H2O [cytosol] + Menaquinone 8 [cytosol] + Nitrite [cytosol] + 2 H+ [extracellular space]. Nitrate reductase (Menaquinol-8), encoded by WP_090648876.1 and WP_090648879.1 and WP_090648881.1 and WP_090648884.1.
- H+ + Menaquinone 8 + Nicotinamide adenine dinucleotide - reduced -> Menaquinol 8 + Nicotinamide adenine dinucleotide in the cytosol. NADH dehydrogenase (menaquinone-8 & 0 protons), encoded by WP_090648752.1.
- 2 H+ [cytosol] + Menaquinol 8 [cytosol] + Nitrate [cytosol] -> H2O [cytosol] + Menaquinone 8 [cytosol] + Nitrite [cytosol] + 2 H+ [periplasm]. Nitrate reductase (Menaquinol-8) (periplasm), encoded by WP_090648876.1 and WP_090648879.1 and WP_090648881.1 and WP_090648884.1.
- H+ + Menaquinone 8 + Nicotinamide adenine dinucleotide phosphate - reduced -> Menaquinol 8 + Nicotinamide adenine dinucleotide phosphate in the cytosol. NADPH Quinone Reductase (Menaquinone-8), encoded by WP_090648752.1.